Phosphatidylethanolamine biosynthesis in Geodermatophilus saharensis

Class: Phospholipid metabolism. Proteins placed by automatic annotation (unreviewed entries).

Sub-pathway: phosphatidylethanolamine from CDP-diacylglycerol
Step 2 of 2: phosphatidylserine decarboxylase (EC 4.1.1.65). Genes: psd (SAMN04488107_0600, A0A239A6R9)
  a 1,2-diacyl-sn-glycero-3-phospho-L-serine + H(+) = a 1,2-diacyl-sn-glycero-3-phosphoethanolamine + CO2 [RHEA:20828]
